3-deoxy-D-manno-octulosonate biosynthesis in Celeribacter indicus

Class: Carbohydrate biosynthesis. Proteins placed by automatic annotation (unreviewed entries).

Sub-pathway: 3-deoxy-D-manno-octulosonate from D-ribulose 5-phosphate
Step 2 of 3: 3-deoxy-8-phosphooctulonate synthase (EC 2.5.1.55). Genes: kdsA (P73_2648, A0A0B5DVC0)
  D-arabinose 5-phosphate + phosphoenolpyruvate + H2O = 3-deoxy-alpha-D-manno-2-octulosonate-8-phosphate + phosphate [RHEA:14053]
